A KEGG organism pathway
Organism: Poeciliopsis prolifica (blackstripe livebearer) (Eukaryotes > Animals > Fishes > other Teleostei)
The steps and any description are KEGG's general ones. This genome's genes are matched to them by orthology.

Reaction sequence 1
1. L-Glutamate => 4-Aminobutanoate. L-Glutamate <=> 4-Aminobutanoate + CO2 (R00261, EC 4.1.1.15). Catalysed by glutamate decarboxylase: gad2 (129352083), 129361261, 129362208.
2. 4-Aminobutanoate <=> Succinate semialdehyde. 4-Aminobutanoate + 2-Oxoglutarate <=> Succinate semialdehyde + L-Glutamate (R01648, EC 2.6.1.19). Catalysed by 4-aminobutyrate aminotransferase / (S)-3-amino-2-methylpropionate transaminase: abat (129363873).
3. Succinate semialdehyde => Succinate. Succinate semialdehyde + NAD+ + H2O <=> Succinate + NADH + H+ (R00713, EC 1.2.1.24). Catalysed by succinate-semialdehyde dehydrogenase: 129351047.

Reaction sequence 2 (genes listed for only part of it)
1. Acetyl-CoA <=> Acetoacetyl-CoA. 2 Acetyl-CoA <=> CoA + Acetoacetyl-CoA (R00238, EC 2.3.1.9). Catalysed by acetyl-CoA C-acetyltransferase: acat2 (129352466), acat1 (129370736).
2. Acetoacetyl-CoA + Acetyl-CoA => (S)-3-Hydroxy-3-methylglutaryl-CoA. (S)-3-Hydroxy-3-methylglutaryl-CoA + CoA <=> Acetyl-CoA + H2O + Acetoacetyl-CoA (R01978, EC 2.3.3.10). Catalysed by hydroxymethylglutaryl-CoA synthase: hmgcs1 (129379840).
3. (S)-3-Hydroxy-3-methylglutaryl-CoA => Acetoacetate + Acetyl-CoA. (S)-3-Hydroxy-3-methylglutaryl-CoA <=> Acetyl-CoA + Acetoacetate (R01360, EC 4.1.3.4). Catalysed by hydroxymethylglutaryl-CoA lyase: hmgcll1 (129360081), hmgcl (129365153).
4. Acetoacetate <=> (R)-3-Hydroxybutanoate. (R)-3-Hydroxybutanoate + NAD+ <=> Acetoacetate + NADH + H+ (R01361, EC 1.1.1.30). Catalysed by 3-hydroxybutyrate dehydrogenase: bdh1 (129364621).
5. From the product of step 3: Acetoacetate => Acetone. Reaction R01366. No gene is listed for this step.

Further reactions
Acetoacetate <=> Acetoacetyl-CoA. Succinyl-CoA + Acetoacetate <=> Succinate + Acetoacetyl-CoA (R00410, EC 2.8.3.5). Catalysed by 3-oxoacid CoA-transferase: oxct1a (129365981).
Acetoacetate => Acetoacetyl-CoA. ATP + Acetoacetate + CoA <=> AMP + Diphosphate + Acetoacetyl-CoA (R01357, EC 6.2.1.16). Catalysed by acetoacetyl-CoA synthetase: aacs (129366132).
Butanoyl-CoA => Crotonoyl-CoA. Butanoyl-CoA + FAD <=> FADH2 + Crotonoyl-CoA (R01175, EC 1.3.8.1). Catalysed by butyryl-CoA dehydrogenase: acads (129379774).
Crotonoyl-CoA <=> (S)-3-Hydroxybutanoyl-CoA. (S)-3-Hydroxybutanoyl-CoA <=> Crotonoyl-CoA + H2O (R03026, EC 4.2.1.17). Catalysed by enoyl-CoA hydratase: echs1 (129360088); enoyl-CoA hydratase / 3-hydroxyacyl-CoA dehydrogenase / 3,2-trans-enoyl-CoA isomerase: ehhadh (129361486); enoyl-CoA hydratase / long-chain 3-hydroxyacyl-CoA dehydrogenase: hadhab (129365427).
(S)-3-Hydroxybutanoyl-CoA <=> Acetoacetyl-CoA. (S)-3-Hydroxybutanoyl-CoA + NAD+ <=> Acetoacetyl-CoA + NADH + H+ (R01975, EC 1.1.1.35). Catalysed by 3-hydroxyacyl-CoA dehydrogenase: hadh (129351127); enoyl-CoA hydratase / 3-hydroxyacyl-CoA dehydrogenase / 3,2-trans-enoyl-CoA isomerase: ehhadh.
2-Oxoglutarate => 2-Hydroxyglutarate. 2-Hydroxyglutarate + FAD <=> 2-Oxoglutarate + FADH2 (R03534, EC 1.1.99.2). Catalysed by 2-hydroxyglutarate dehydrogenase: l2hgdh (129365084).

This pathway is Butanoate metabolism - Poeciliopsis prolifica (blackstripe livebearer).
KEGG pathway pprl00650
Class: Metabolism > Carbohydrate metabolism

Modules complete in this genome
GABA (gamma-Aminobutyrate) shunt (M00027)
